A KEGG organism pathway
Organism: Thermobifida alba (Prokaryotes > Bacteria > Actinomycetota > Thermobifida)
Genes are placed on KEGG's reference pathway by orthology. The organism may not use every step.
Only part of this genome's gene assignments is listed here.

Reactions:
* Daidzin => Daidzein. Daidzin + H2O <=> Daidzein + beta-D-Glucose (R13051, EC 3.2.1.21). Catalysed by beta-glucosidase: FOF52_06875; beta-glucosidase: FOF52_01455, FOF52_07125.
* Genistin => Genistein. Genistin + H2O <=> Genistein + beta-D-Glucose (R13052, EC 3.2.1.21). Catalysed by beta-glucosidase: FOF52_06875; beta-glucosidase: FOF52_01455, FOF52_07125.
* Isoquercitrin => Quercetin. Isoquercitrin + H2O <=> Quercetin + beta-D-Glucose (R13065, EC 3.2.1.21). Catalysed by beta-glucosidase: FOF52_06875; beta-glucosidase: FOF52_01455, FOF52_07125.
* Naringenin 7-O-beta-D-glucoside => Naringenin. Naringenin 7-O-beta-D-glucoside + H2O <=> Naringenin + beta-D-Glucose (R13081, EC 3.2.1.21). Catalysed by beta-glucosidase: FOF52_06875; beta-glucosidase: FOF52_01455, FOF52_07125.

The pathway described above: Degradation of flavonoids - Thermobifida alba
KEGG pathway talx00946
Class: Metabolism > Biosynthesis of other secondary metabolites
